A KEGG organism pathway
Organism: Desulfobulbus propionicus (Prokaryotes > Bacteria > Thermodesulfobacteriota > Desulfobulbus)
Derived from the reference map by orthology, which does not show that the pathway is active here.

## Reaction sequence 1
1. Chorismate => 3-[(1-Carboxyvinyl)oxy]benzoate. Chorismate <=> 3-[(1-Carboxyvinyl)oxy]benzoate + H2O (R10666, EC 4.2.1.151). Catalysed by chorismate dehydratase: Despr_1797.
2. 3-[(1-Carboxyvinyl)oxy]benzoate => 6-Amino-6-deoxyfutalosine. S-Adenosyl-L-methionine + 3-[(1-Carboxyvinyl)oxy]benzoate + H2O <=> 6-Amino-6-deoxyfutalosine + L-Methionine + HCO3- (R10667, EC 2.5.1.120). Catalysed by aminodeoxyfutalosine synthase: Despr_1800.
3. 6-Amino-6-deoxyfutalosine => Futalosine. 6-Amino-6-deoxyfutalosine + H2O <=> Futalosine + Ammonia (R10695, EC 3.5.4.40). Catalysed by aminodeoxyfutalosine deaminase: Despr_1798.
4. Futalosine => Dehypoxanthine futalosine. Futalosine + H2O <=> Dehypoxanthine futalosine + Hypoxanthine (R08587, EC 3.2.2.26). Catalysed by futalosine hydrolase: Despr_2780.
5. Dehypoxanthine futalosine => Cyclic dehypoxanthine futalosine. Dehypoxanthine futalosine + S-Adenosyl-L-methionine <=> Cyclic dehypoxanthine futalosine + 5'-Deoxyadenosine + L-Methionine (R08588, EC 1.21.98.1). Catalysed by cyclic dehypoxanthinyl futalosine synthase: Despr_1799.
6. Cyclic dehypoxanthine futalosine => 1,4-Dihydroxy-6-naphthoate. Cyclic dehypoxanthine futalosine <=> 1,4-Dihydroxy-6-naphthoate + Glycerone (R08589, EC 4.1.99.29). Catalysed by 5,8-dihydroxy-2-naphthoate synthase: Despr_2779.

## Further reactions
* 1,4-Dihydroxy-2-naphthoyl-CoA => 1,4-Dihydroxy-2-naphthoate. 1,4-Dihydroxy-2-naphthoyl-CoA + H2O <=> 1,4-Dihydroxy-2-naphthoate + CoA (R07262, EC 3.1.2.28). Catalysed by 1,4-dihydroxy-2-naphthoyl-CoA hydrolase: Despr_2567.
* 4-Hydroxybenzoate + all-trans-Polyprenyl diphosphate => 4-Hydroxy-3-polyprenylbenzoate. all-trans-Polyprenyl diphosphate + 4-Hydroxybenzoate <=> 4-Hydroxy-3-polyprenylbenzoate + Diphosphate (R05000, EC 2.5.1.39). Catalysed by 4-hydroxybenzoate polyprenyltransferase: Despr_1794.
* 2-Methoxy-6-all-trans-polyprenyl-1,4-benzoquinol => 5-Methoxy-2-methyl-3-(all-trans-polyprenyl)benzene-1,4-diol. S-Adenosyl-L-methionine + 2-Methoxy-6-all-trans-polyprenyl-1,4-benzoquinol <=> S-Adenosyl-L-homocysteine + 5-Methoxy-2-methyl-3-(all-trans-polyprenyl)benzene-1,4-diol (R09737, EC 2.1.1.201). Catalysed by demethylmenaquinone methyltransferase / 2-methoxy-6-polyprenyl-1,4-benzoquinol methylase: Despr_1796.
* Demethylmenaquinol => Menaquinol. Demethylmenaquinol + S-Adenosyl-L-methionine <=> Menaquinol + S-Adenosyl-L-homocysteine (R09736, EC 2.1.1.163). Catalysed by demethylmenaquinone methyltransferase / 2-methoxy-6-polyprenyl-1,4-benzoquinol methylase: Despr_1796.
* 4-Hydroxy-3-polyprenylbenzoate => 2-Polyprenylphenol. 2-Polyprenylphenol + CO2 <=> 4-Hydroxy-3-polyprenylbenzoate (R04985, EC 4.1.1.98). Catalysed by flavin prenyltransferase: Despr_1795.
* 2-Polyprenyl-6-methoxy-1,4-benzoquinone + S-Adenosyl-L-methionine <=> 2-Polyprenyl-3-methyl-6-methoxy-1,4-benzoquinone + S-Adenosyl-L-homocysteine (R08774). Catalysed by demethylmenaquinone methyltransferase / 2-methoxy-6-polyprenyl-1,4-benzoquinol methylase: Despr_1796.

This pathway is Ubiquinone and other terpenoid-quinone biosynthesis - Desulfobulbus propionicus.
KEGG pathway dpr00130
Class: Metabolism > Metabolism of cofactors and vitamins

Ubiquinone (UQ), also called coenzyme Q, and plastoquinone (PQ) are electron carriers in oxidative phosphorylation and photosynthesis, respectively. The quinoid nucleus of ubiquinone is derived from the shikimate pathway; 4-hydroxybenzoate is directly formed from chorismate in bacteria, while it can be formed from either chorismate or tyrosine in yeast. The following biosynthesis of terpenoid moiety involves reactions of prenylation, decarboxylation, and three hydroxylations alternating with three methylations. The order of these reactions are somewhat different between bacteria and yeast. Phylloquinone (vitamin K1), menaquinone (vitamin K2), and tocopherol (vitamin E) are fat-soluble vitamins. Phylloquinone is a compound present in all photosynthetic plants serving as a cofactor for photosystem I-mediated electron transport. Menaquinone is an obligatory component of the electron-transfer pathway in bacteria.

## Modules complete in this genome
* Menaquinone biosynthesis, futalosine pathway (M00930)
